Biotin biosynthesis in Mycobacterium adipatum

Class: Cofactor biosynthesis. Proteins placed by automatic annotation (unreviewed entries).

Sub-pathway: 7,8-diaminononanoate from 8-amino-7-oxononanoate (SAM route)
Step 1 of 1: adenosylmethionine--8-amino-7-oxononanoate transaminase (EC 2.6.1.62). Genes: bioA (A7U43_17105, A0A172UPB4)
  (8S)-8-amino-7-oxononanoate + S-adenosyl-L-methionine = S-adenosyl-4-methylsulfanyl-2-oxobutanoate + (7R,8S)-7,8-diammoniononanoate [RHEA:16861]

Sub-pathway: biotin from 7,8-diaminononanoate
Step 1 of 2: dethiobiotin synthase (EC 6.3.3.3). Genes: bioD (A7U43_17095, A0A172UP46)
  (7R,8S)-7,8-diammoniononanoate + CO2 + ATP = (4R,5S)-dethiobiotin + ADP + phosphate + 3 H(+) [RHEA:15805]
Step 2 of 2: biotin synthase (EC 2.8.1.6). Genes: bioB (A7U43_17080, A0A172UV55)
  (4R,5S)-dethiobiotin + (sulfur carrier)-SH + 2 reduced [2Fe-2S]-[ferredoxin] + 2 S-adenosyl-L-methionine = (sulfur carrier)-H + biotin + 2 5'-deoxyadenosine + 2 L-methionine + 2 oxidized [2Fe-2S]-[ferredoxin] [RHEA:22060]
